# Porphyrin metabolism - Malaciobacter molluscorum
KEGG pathway amol00860
Organism: Malaciobacter molluscorum (Prokaryotes > Bacteria > Campylobacterota > Malaciobacter)
Projected from a reference pathway through KEGG orthologs, so not all of it need apply to this organism.
Class: Metabolism > Metabolism of cofactors and vitamins

Heme biosynthesis, plants and bacteria, glutamate => heme (module M00121, complete in this genome):
1) L-Glutamate => L-Glutamyl-tRNA(Glu). tRNA(Glu) + L-Glutamate + ATP <=> L-Glutamyl-tRNA(Glu) + Diphosphate + AMP (R05578, EC 6.1.1.17). Catalysed by glutamyl-tRNA synthetase: gltX2 (AMOL_0042), gltX1 (AMOL_1444).
2) L-Glutamyl-tRNA(Glu) => (S)-4-Amino-5-oxopentanoate. L-Glutamyl-tRNA(Glu) + NADPH + H+ <=> (S)-4-Amino-5-oxopentanoate + tRNA(Glu) + NADP+ (R04109, EC 1.2.1.70). Catalysed by glutamyl-tRNA reductase: hemA (AMOL_0434).
3) (S)-4-Amino-5-oxopentanoate => 5-Aminolevulinate. 5-Aminolevulinate <=> (S)-4-Amino-5-oxopentanoate (R02272, EC 5.4.3.8). Catalysed by glutamate-1-semialdehyde 2,1-aminomutase: hemL (AMOL_1127).
4) 5-Aminolevulinate => Porphobilinogen. 2 5-Aminolevulinate <=> Porphobilinogen + 2 H2O (R00036, EC 4.2.1.24). Catalysed by porphobilinogen synthase: hemB (AMOL_1412).
5) Porphobilinogen => Hydroxymethylbilane. 4 Porphobilinogen + H2O <=> Hydroxymethylbilane + 4 Ammonia (R00084, EC 2.5.1.61). Catalysed by hydroxymethylbilane synthase: hemC (AMOL_2409).
6) Hydroxymethylbilane => Uroporphyrinogen III. Hydroxymethylbilane <=> Uroporphyrinogen III + H2O (R03165, EC 4.2.1.75). Catalysed by uroporphyrinogen-III synthase: hemD (AMOL_1491).
7) Uroporphyrinogen III => Coproporphyrinogen III. Uroporphyrinogen III <=> Coproporphyrinogen III + 4 CO2 (R03197, EC 4.1.1.37). Catalysed by uroporphyrinogen decarboxylase: hemE (AMOL_1925).
8) Coproporphyrinogen III => Protoporphyrinogen IX. Coproporphyrinogen III + Oxygen <=> Protoporphyrinogen IX + 2 CO2 + 2 H2O (R03220, EC 1.3.3.3). Catalysed by coproporphyrinogen III oxidase: hemF (AMOL_1191). Alternatively: Coproporphyrinogen III + 2 S-Adenosyl-L-methionine <=> Protoporphyrinogen IX + 2 CO2 + 2 L-Methionine + 2 5'-Deoxyadenosine (R06895, EC 1.3.98.3). Catalysed by oxygen-independent coproporphyrinogen III oxidase: hemN2 (AMOL_1402).
9) Protoporphyrinogen IX => Protoporphyrin. Protoporphyrinogen IX + 3 Acceptor <=> Protoporphyrin + 3 Reduced acceptor (R12605, EC 1.3.99.-). Catalysed by protoporphyrinogen IX oxidase: AMOL_0052.
10) Protoporphyrin => Heme. Protoporphyrin + Fe2+ <=> Heme + 2 H+ (R00310, EC 4.98.1.1). Catalysed by protoporphyrin/coproporphyrin ferrochelatase: hemH (AMOL_0585).

Cobalamin biosynthesis, anaerobic, uroporphyrinogen III => sirohydrochlorin => cobyrinate a,c-diamide (module M00924, partly present):
1) Uroporphyrinogen III => Precorrin 2. 2 S-Adenosyl-L-methionine + Uroporphyrinogen III <=> 2 S-Adenosyl-L-homocysteine + Precorrin 2 (R03194, EC 2.1.1.107). Catalysed by uroporphyrin-III C-methyltransferase: cysG (AMOL_1104).
2) Precorrin 2 => Sirohydrochlorin. Precorrin 2 + NAD+ <=> Sirohydrochlorin + NADH + H+ (R03947, EC 1.3.1.76). Catalysed by precorrin-2 dehydrogenase: AMOL_0409.
3) Sirohydrochlorin => Cobalt-sirohydrochlorin. Sirohydrochlorin + Cobalt ion <=> Cobalt-sirohydrochlorin + 2 H+ (R05807, EC 4.99.1.3). Catalysed by sirohydrochlorin cobaltochelatase: cbiK (AMOL_1539).
4) Cobalt-sirohydrochlorin => Cobalt-factor III. Cobalt-sirohydrochlorin + S-Adenosyl-L-methionine <=> Cobalt-factor III + S-Adenosyl-L-homocysteine (R05808, EC 2.1.1.151). Catalysed by precorrin-2/cobalt-factor-2 C20-methyltransferase: cbiL (AMOL_1538).
5) Cobalt-factor III => Cobalt-precorrin 4. S-Adenosyl-L-methionine + Cobalt-factor III + Reduced acceptor <=> S-Adenosyl-L-homocysteine + Cobalt-precorrin 4 + Acceptor (R11580, EC 2.1.1.272). Catalysed by precorrin-3B C17-methyltransferase / cobalt-factor III methyltransferase: cbiH (AMOL_1548).
6) Cobalt-precorrin 4 => Cobalt-precorrin 5A. Cobalt-precorrin 4 + S-Adenosyl-L-methionine <=> Cobalt-precorrin 5A + S-Adenosyl-L-homocysteine (R05810, EC 2.1.1.271). Catalysed by precorrin-4/cobalt-precorrin-4 C11-methyltransferase: cbiF (AMOL_1546).
7) Cobalt-precorrin 5A => Cobalt-precorrin 5B. Cobalt-precorrin 5A + H2O <=> Cobalt-precorrin 5B + Acetaldehyde (R07772, EC 3.7.1.12). Catalysed by cobalt-precorrin 5A hydrolase: cbiG (AMOL_1547).
8) Cobalt-precorrin 5B => Cobalt-precorrin 6. Cobalt-precorrin 5B + S-Adenosyl-L-methionine <=> Cobalt-precorrin 6 + S-Adenosyl-L-homocysteine (R07773, EC 2.1.1.195). Catalysed by cobalt-precorrin-5B (C1)-methyltransferase: cbiD (AMOL_1544).
9) Cobalt-precorrin 6 => Cobalt-dihydro-precorrin 6. Reaction R05812. No gene is listed for this step.
10) Cobalt-dihydro-precorrin 6 => Cobalt-precorrin 7. Cobalt-dihydro-precorrin 6 + S-Adenosyl-L-methionine <=> Cobalt-precorrin 7 + S-Adenosyl-L-homocysteine + CO2 (R07774, EC 2.1.1.196). Catalysed by precorrin-6B C5,15-methyltransferase / cobalt-precorrin-6B C5,C15-methyltransferase: cbiET (AMOL_1545).
11) Cobalt-precorrin 7 => Cobalt-precorrin 8. Cobalt-precorrin 7 + S-Adenosyl-L-methionine <=> Cobalt-precorrin 8 + S-Adenosyl-L-homocysteine (R07775, EC 2.1.1.289). Catalysed by precorrin-6B C5,15-methyltransferase / cobalt-precorrin-6B C5,C15-methyltransferase: cbiET.
12) Cobalt-precorrin 8 <=> Cobyrinate (R05814, EC 5.4.99.60). Catalysed by precorrin-8X/cobalt-precorrin-8 methylmutase: cbiC (AMOL_1542).
13) Cobyrinate => Cob(II)yrinate a,c diamide. Cobyrinate + 2 L-Glutamine + 2 ATP + 2 H2O <=> Cob(II)yrinate a,c diamide + 2 L-Glutamate + 2 ADP + 2 Orthophosphate (R05815, EC 6.3.5.11). Catalysed by cobyrinic acid a,c-diamide synthase: cbiA (AMOL_1541).

Cobalamin biosynthesis, cobyrinate a,c-diamide => cobalamin (module M00122, partly present):
1) Cob(II)yrinate a,c diamide => Adenosyl cobyrinate a,c diamide. Reaction R12184. No gene is listed for this step.
2) Adenosyl cobyrinate a,c diamide => Adenosyl cobyrinate hexaamide. Adenosyl cobyrinate a,c diamide + 4 L-Glutamine + 4 ATP + 4 H2O <=> Adenosyl cobyrinate hexaamide + 4 L-Glutamate + 4 Orthophosphate + 4 ADP (R05225, EC 6.3.5.10). Catalysed by adenosylcobyric acid synthase: cbiP (AMOL_2560).
3) Adenosyl cobyrinate hexaamide => Adenosyl cobinamide. ATP + Adenosyl cobyrinate hexaamide + (R)-1-Aminopropan-2-ol <=> ADP + Orthophosphate + Adenosyl cobinamide (R07302, EC 6.3.1.10). Catalysed by adenosylcobinamide-phosphate synthase: cbiB (AMOL_2559).
4) Adenosyl cobinamide => Adenosyl cobinamide phosphate. Adenosyl cobinamide + ATP <=> Adenosyl cobinamide phosphate + ADP (R05221, EC 2.7.1.156). Catalysed by adenosylcobinamide kinase / adenosylcobinamide-phosphate guanylyltransferase: cobU (AMOL_2564). Alternatively: Adenosyl cobinamide + GTP <=> Adenosyl cobinamide phosphate + GDP (R06558, EC 2.7.1.156). Catalysed by adenosylcobinamide kinase / adenosylcobinamide-phosphate guanylyltransferase: cobU.
Alternative to steps 3-4: Adenosyl cobyrinate hexaamide => Adenosyl cobinamide phosphate. Adenosyl cobyrinate hexaamide + D-1-Aminopropan-2-ol O-phosphate + ATP <=> Adenosyl cobinamide phosphate + ADP + Orthophosphate (R06529, EC 6.3.1.10). Catalysed by adenosylcobinamide-phosphate synthase: cbiB.
5) Adenosyl cobinamide phosphate => Adenosine-GDP-cobinamide. Adenosyl cobinamide phosphate + GTP <=> Adenosine-GDP-cobinamide + Diphosphate (R05222, EC 2.7.7.62). Catalysed by adenosylcobinamide kinase / adenosylcobinamide-phosphate guanylyltransferase: cobU.
6) New starting compound: Dimethylbenzimidazole => N1-(5-Phospho-alpha-D-ribosyl)-5,6-dimethylbenzimidazole. Reaction R04148. No gene is listed for this step.
7) N1-(5-Phospho-alpha-D-ribosyl)-5,6-dimethylbenzimidazole => alpha-Ribazole. Reaction R04594. No gene is listed for this step.
8) Adenosine-GDP-cobinamide + alpha-Ribazole => Cobamide coenzyme. Cobamide coenzyme + GMP <=> Adenosine-GDP-cobinamide + alpha-Ribazole (R05223, EC 2.7.8.26). Catalysed by adenosylcobinamide-GDP ribazoletransferase: cobS (AMOL_2563).

Cobalamin biosynthesis, aerobic, uroporphyrinogen III => precorrin 2 => cobyrinate a,c-diamide (module M00925, partly present):
1) Uroporphyrinogen III => Precorrin 2. Reaction R03194 (cysG), as in step 1 of module M00924.
2) Precorrin 2 => Precorrin 3A. S-Adenosyl-L-methionine + Precorrin 2 <=> S-Adenosyl-L-homocysteine + Precorrin 3A + H+ (R03948, EC 2.1.1.130). Catalysed by precorrin-2/cobalt-factor-2 C20-methyltransferase: cbiL.
3) Precorrin 3A => Precorrin 3B. Reaction R05217. No gene is listed for this step.
4) Precorrin 3B => Precorrin 4. S-Adenosyl-L-methionine + Precorrin 3B <=> S-Adenosyl-L-homocysteine + Precorrin 4 (R05180, EC 2.1.1.131). Catalysed by precorrin-3B C17-methyltransferase / cobalt-factor III methyltransferase: cbiH.
5) Precorrin 4 => Precorrin 5. S-Adenosyl-L-methionine + Precorrin 4 <=> S-Adenosyl-L-homocysteine + Precorrin 5 (R05181, EC 2.1.1.133). Catalysed by precorrin-4/cobalt-precorrin-4 C11-methyltransferase: cbiF.
6) Precorrin 5 => Precorrin 6X. Reaction R05219. No gene is listed for this step.
7) Precorrin 6X => Precorrin 6Y. Reaction R05150. No gene is listed for this step.
8) Precorrin 6Y => Precorrin 8X. 2 S-Adenosyl-L-methionine + Precorrin 6Y <=> 2 S-Adenosyl-L-homocysteine + Precorrin 8X + CO2 (R05149, EC 2.1.1.132). Catalysed by precorrin-6B C5,15-methyltransferase / cobalt-precorrin-6B C5,C15-methyltransferase: cbiET.
9) Precorrin 8X <=> Hydrogenobyrinate (R05177, EC 5.4.99.61). Catalysed by precorrin-8X/cobalt-precorrin-8 methylmutase: cbiC.
10) Hydrogenobyrinate => Hydrogenobyrinate a,c diamide. Hydrogenobyrinate + 2 L-Glutamine + 2 ATP + 2 H2O <=> Hydrogenobyrinate a,c diamide + 2 Orthophosphate + 2 L-Glutamate + 2 ADP (R05224, EC 6.3.5.9). Catalysed by cobyrinic acid a,c-diamide synthase: cbiA.
11) Hydrogenobyrinate a,c diamide => Cob(II)yrinate a,c diamide. Reaction R05227. No gene is listed for this step.

Further reactions:
Coproporphyrin III => Fe-coproporphyrin III. Fe-coproporphyrin III + 2 H+ <=> Coproporphyrin III + Fe2+ (R11329, EC 4.99.1.9). Catalysed by protoporphyrin/coproporphyrin ferrochelatase: hemH.
Uroporphyrinogen I => Coproporphyrinogen I. Uroporphyrinogen I <=> Coproporphyrinogen I + 4 CO2 (R04972, EC 4.1.1.37). Catalysed by uroporphyrinogen decarboxylase: hemE.
Heme => Biliverdin-IX-delta + Fe2+. Heme + 3 Reduced acceptor + 3 Oxygen <=> Biliverdin-IX-delta + CO + Fe2+ + 3 Acceptor + 3 H2O (R11816, EC 1.14.99.58). Catalysed by heme oxygenase (biliverdin-IX-beta and delta-forming): AMOL_1697.
Heme => Biliverdin-IX-beta + Fe2+. Heme + 3 Reduced acceptor + 3 Oxygen <=> Biliverdin-IX-beta + CO + Fe2+ + 3 Acceptor + 3 H2O (R11817, EC 1.14.99.58). Catalysed by heme oxygenase (biliverdin-IX-beta and delta-forming): AMOL_1697.
L-Threonine O-3-phosphate => D-1-Aminopropan-2-ol O-phosphate. L-Threonine O-3-phosphate <=> D-1-Aminopropan-2-ol O-phosphate + CO2 (R06530, EC 4.1.1.81). Catalysed by threonine-phosphate decarboxylase: cobD (AMOL_2562).

Modules complete in this genome:
Heme biosynthesis, plants and bacteria, glutamate => heme (M00121)
